Motor proteins - Eucalyptus grandis (rose gum)
KEGG pathway egr04814
Organism: Eucalyptus grandis (rose gum) (Eukaryotes > Plants > Eudicots > Myrtle family)
The steps and any description are KEGG's general ones. This genome's genes are matched to them by orthology.
Class: Cellular Processes > Cell motility

## Genes
- 104433067: dynein light chain [K10418]
- 104433231: dynein light chain 1, cytoplasmic [K10418]
- 104450164: dynein light chain 1, cytoplasmic [K10418]
- 104415162: dynein light chain 1, cytoplasmic [K10418]
- 104450132: dynein light chain, cytoplasmic [K10418]
- 104448397: dynein light chain 2, cytoplasmic [K10418]
- 104438512: serine/arginine-rich splicing factor SR34A isoform X1 [K10418]
- 120290847: dynein light chain-like [K10418]
- 104436589: dynein light chain LC6, flagellar outer arm [K10418]
- 120294836: dynein light chain LC6, flagellar outer arm-like [K10418]
- 120295004: dynein light chain, cytoplasmic-like [K10418]
- 104415600: F-actin-capping protein subunit alpha isoform X2 [K10364]
- 104449567: probable F-actin-capping protein subunit beta [K10365]
- TUA1 (104449214): tubulin alpha chain-like [K07374]
- 104453055: tubulin alpha chain [K07374]
- 104448060: tubulin alpha chain [K07374]
- 104433772: tubulin alpha-5 chain [K07374]
- 104442991: tubulin alpha-3 chain [K07374]
- TUB5 (104433897): tubulin beta-5 chain [K07375]
- 104425389: tubulin beta-1 chain [K07375]
- TUB3 (104448849): tubulin beta chain [K07375]
- 104443121: tubulin beta chain [K07375]
- TUB4 (104441567): tubulin beta chain [K07375]
- TUB2 (104432674): tubulin beta-9 chain [K07375]
- 104424418: tubulin beta-1 chain [K07375]
- 104443383: tubulin gamma-1 chain [K10389]
- 104426500: kinesin-like protein KIN-5B [K10398]
- 104425628: LOW QUALITY PROTEIN: kinesin-like protein KIN-5C [K10398]
- 104427736: LOW QUALITY PROTEIN: kinesin-like protein KIN-5C [K10398]
- 104432805: kinesin-like protein KIN-5D [K10398]
- 104444187: kinesin-like protein KIN-7O isoform X2 [K11498]
- 104446106: kinesin-like protein KIN-7K, chloroplastic [K11498]
- 104440057: LOW QUALITY PROTEIN: kinesin-like protein NACK2 [K11498]
- 104425799: kinesin-like protein NACK1 [K11498]
- 104449242: kinesin-like protein KIN-7N isoform X1 [K11498]
- 104452194: kinesin-like protein KIN-7C, mitochondrial [K11498]
- 104422745: kinesin-like protein KIN-7G [K11498]
- 104418882: LOW QUALITY PROTEIN: kinesin-like protein KIN-7E [K11498]
- 104418870: kinesin-like protein KIN-7D, mitochondrial [K11498]
- 104421279: kinesin-like protein KIN-8A [K26157]
- 104414085: kinesin-like protein KIN-8B [K26157]
- 104436540: kinesin-like protein KIN-10B [K10403]
- 104424429: kinesin-like protein KIN-10C [K10403]
- 104433935: kinesin-like protein KIN-12E [K10400]
- 104450284: kinesin-like protein KIN-12F [K10400]
- 104415284: LOW QUALITY PROTEIN: kinesin-like protein KIN-12C [K10400]
- 104428689: kinesin-like protein KIN-12B [K10400]
- 104418769: LOW QUALITY PROTEIN: kinesin-like protein KIN-12D [K10400]
- 104438287: kinesin-like protein KIN-13B isoform X1 [K10393]
- 104415140: LOW QUALITY PROTEIN: kinesin-like protein KIN-13A [K10393]
- 104423107: LOW QUALITY PROTEIN: kinesin-like protein KIN-13B [K10393]
- 120289180: LOW QUALITY PROTEIN: kinesin-like protein KIN-13B [K10393]
- 104450202: kinesin-like protein KIN-14N isoform X1 [K10405; EC 5.6.1.4]
- 104445475: kinesin-like protein KIN-14C [K10405; EC 5.6.1.4]
- 104414594: kinesin-like protein KIN-14L [K10406]
- 104421653: kinesin-like protein KIN-14P [K10406]
- 104414653: kinesin-like protein KIN-14I [K10406]
- 104441744: kinesin-like protein KIN-14J [K10406]
- 104450029: kinesin-like protein KIN-14Q [K10406]
- 104450402: kinesin-like protein KIN-14F [K10406]
- 104418341: kinesin-like protein KIN-14R isoform X1 [K10406]
- 104456731: LOW QUALITY PROTEIN: kinesin-like protein KIN-14I [K10406]
- 104414393: myosin-6 [K10357]
- 104437936: LOW QUALITY PROTEIN: myosin-15 [K10357]
- 104434828: myosin-11 [K10357]
- 104438064: LOW QUALITY PROTEIN: myosin-17 [K10357]
- 104415385: myosin-9 [K10357]
- 104456572: myosin-6 [K10357]
- 104423003: myosin-17 isoform X1 [K10357]
- 104450162: myosin-2 [K10357]
- 104420889: actin [K10355]
- 104454294: actin-1 [K10355]
- 104442305: actin-7 [K10355]
- 104418150: actin-7 [K10355]
- 104418149: actin-7 [K10355]
- 104425496: actin [K10355]
- 104419941: actin-101 [K10355]
- 104444176: actin, muscle-like [K10355]
- 104444177: actin-7 [K10355]
